Organism: Cardamine hirsuta
Source: MapMan bin assignment (PLAZA 5.0)

Genes assigned to this bin (1):
- CARHR069600

MapMan bin: Cellular respiration > oxidative phosphorylation > NADH dehydrogenase complex > assembly > assembly factor (CIAF1)
Identifier: 2.4.1.5.1
Parent bin: Cellular respiration > oxidative phosphorylation > NADH dehydrogenase complex > assembly
